Organism: Thauera phenylacetica B4P. Proteins placed by automatic annotation (unreviewed entries).

Sub-pathway: UDP from UMP (UMPK route)
Step 1 of 1: UMP kinase (EC 2.7.4.22). Genes: pyrH (C667_03758, N6Z3I7)
  UMP + ATP = UDP + ADP [RHEA:24400]

Sub-pathway: CTP from UDP
Step 2 of 2: CTP synthase (glutamine hydrolyzing) (EC 6.3.4.2). Genes: pyrG (C667_07416, N6Z1F7)
  UTP + L-glutamine + ATP + H2O = CTP + L-glutamate + ADP + phosphate + 2 H(+) [RHEA:26426]
  UTP + NH4(+) + ATP = CTP + ADP + phosphate + 2 H(+) [RHEA:16597]
  L-glutamine + H2O = L-glutamate + NH4(+) [RHEA:15889]

Pathway: CTP biosynthesis via de novo pathway (pyrimidine metabolism) in Thauera phenylacetica B4P.
